A KEGG organism pathway
Organism: Euhalothece natronophila (Prokaryotes > Bacteria > Cyanobacteriota > Euhalothece)
Projected from a reference pathway through KEGG orthologs, so not all of it need apply to this organism.
Only part of this genome's gene assignments is listed here.

Reactions
  Succinate <=> Fumarate. Quinone + Succinate <=> Hydroquinone + Fumarate (R02164, EC 1.3.5.1). Catalysed by succinate dehydrogenase flavoprotein subunit: FRE64_00405; succinate dehydrogenase iron-sulfur subunit: FRE64_02355; succinate dehydrogenase cytochrome b subunit: FRE64_00410.
  Pyruvate => Acetyl-CoA. Acetyl-CoA + Formate <=> CoA + Pyruvate (R00212, EC 2.3.1.54). Catalysed by formate C-acetyltransferase: pflB (FRE64_01305).
  Pyruvate => (S)-2-Acetolactate. (S)-2-Acetolactate + CO2 <=> 2 Pyruvate (R00226, EC 2.2.1.6). Catalysed by acetolactate synthase I/II/III large subunit: ilvB (FRE64_08565); acetolactate synthase I/III small subunit: ilvN (FRE64_00580).
  Butanal => Butanoyl-CoA. Butanal + CoA + NAD+ <=> Butanoyl-CoA + NADH + H+ (R01172, EC 1.2.1.10). Catalysed by acetaldehyde dehydrogenase / alcohol dehydrogenase: adhE (FRE64_01315).

The pathway described above: Butanoate metabolism - Euhalothece natronophila
KEGG pathway enn00650
Class: Metabolism > Carbohydrate metabolism
